AGORA2 Bifidobacterium pseudocatenulatum ERR2221142: Inositol phosphate metabolism
Organism: Bifidobacterium pseudocatenulatum ERR2221142
4 reactions and 2 genes.

1. Myo-inositol-1-phosphate isomerase (MI1PI), EC 5.5.1.4
   1D-myo-inositol 1-phosphate(2-) ⇌ D-Glucose 6-phosphate  (cytosol)
   Genes: ERR2221142.contigs.RAST.CDS.1302
   MetaNetX MNXR69445

2. Myo-Inositol 1-Phosphatase (MI1PP), EC 3.1.3.25
   H2O + 1D-myo-inositol 1-phosphate(2-) → myo-inositol + phosphate  (cytosol)
   Genes: ERR2221142.contigs.RAST.CDS.1726
   Rhea 27673; KEGG R01185; MetaNetX MNXR101570

3. Myo-Inositol 3-Phosphatase (MI3PP), EC 3.1.3.25
   H2O + 1D-myo-inositol 3-phosphate(2-) → myo-inositol + phosphate  (cytosol)
   Genes: ERR2221142.contigs.RAST.CDS.1726
   Rhea 30742; KEGG R01187; MetaNetX MNXR101574

4. Myo-Inositol 4-Phosphatase (MI4PP), EC 3.1.3.25
   H2O + 1D-myo-inositol 4-phosphate(2-) → myo-inositol + phosphate  (cytosol)
   Genes: ERR2221142.contigs.RAST.CDS.1726
   Rhea 30738; KEGG R01186; MetaNetX MNXR101579